S-adenosyl-L-methionine biosynthesis in Talaromyces islandicus

Class: Amino-acid biosynthesis. Proteins placed by automatic annotation (unreviewed entries).

Sub-pathway: S-adenosyl-L-methionine from L-methionine
Step 1 of 1: methionine adenosyltransferase (EC 2.5.1.6). Genes: PISL3812_02209 (A0A0U1LP93)
  L-methionine + ATP + H2O = S-adenosyl-L-methionine + phosphate + diphosphate [RHEA:21080]
